Organism: Mus musculus
Source: Rat Genome Database Pathway Ontology annotations
Evidence codes: ISO sequence orthology

Genes annotated directly (1):
- Hmox1 (heme oxygenase 1): ISO PMID:15226268

Pathway: heme degradation pathway
Those metabolic reactions involved in the degradation of heme - an iron-containing compound where the iron is complexed within a porphyrin heterocyclic ring, There are several kinds of hemes depending on the composition of their side chain. Heme serves as a prosthetic group for a number of proteins.
Identifier: PW:0000413
Parent terms: is a heme metabolic pathway
